Butanoate metabolism - Pontivivens ytuae
KEGG pathway poz00650
Organism: Pontivivens ytuae (Prokaryotes > Bacteria > Alphaproteobacteria > Pontivivens)
Derived from the reference map by orthology, which does not show that the pathway is active here.
Class: Metabolism > Carbohydrate metabolism

[GABA (gamma-Aminobutyrate) shunt (module M00027, partly present)]
(1) L-Glutamate => 4-Aminobutanoate. Reaction R00261. No gene is listed for this step.
(2) 4-Aminobutanoate <=> Succinate semialdehyde. 4-Aminobutanoate + Pyruvate <=> Succinate semialdehyde + L-Alanine (R10178, EC 2.6.1.96). Catalysed by 4-aminobutyrate---pyruvate transaminase: I0K15_03600.
(3) Succinate semialdehyde => Succinate. Succinate semialdehyde + NAD+ + H2O <=> Succinate + NADH + H+ (R00713, EC 1.2.1.16). Catalysed by succinate-semialdehyde dehydrogenase / glutarate-semialdehyde dehydrogenase: I0K15_08420. Alternatively: Succinate semialdehyde + NADP+ + H2O <=> Succinate + NADPH + H+ (R00714, EC 1.2.1.16, 1.2.1.79). Catalysed by succinate-semialdehyde dehydrogenase / glutarate-semialdehyde dehydrogenase: I0K15_08420.

[Ketone body biosynthesis, acetyl-CoA => acetoacetate/3-hydroxybutyrate/acetone (module M00088, partly present)]
(1) Acetyl-CoA <=> Acetoacetyl-CoA. 2 Acetyl-CoA <=> CoA + Acetoacetyl-CoA (R00238, EC 2.3.1.9). Catalysed by acetyl-CoA C-acetyltransferase: I0K15_00885, I0K15_01355, I0K15_04510, I0K15_04710.
(2) Acetoacetyl-CoA + Acetyl-CoA => (S)-3-Hydroxy-3-methylglutaryl-CoA. Reaction R01978. No gene is listed for this step.
(3) (S)-3-Hydroxy-3-methylglutaryl-CoA => Acetoacetate + Acetyl-CoA. (S)-3-Hydroxy-3-methylglutaryl-CoA <=> Acetyl-CoA + Acetoacetate (R01360, EC 4.1.3.4). Catalysed by hydroxymethylglutaryl-CoA lyase: I0K15_07300.
(4) Acetoacetate <=> (R)-3-Hydroxybutanoate. (R)-3-Hydroxybutanoate + NAD+ <=> Acetoacetate + NADH + H+ (R01361, EC 1.1.1.30). Catalysed by 3-hydroxybutyrate dehydrogenase: I0K15_00640.
(5) From the product of step 3: Acetoacetate => Acetone. Reaction R01366. No gene is listed for this step.

[Further reactions]
* Acetoacetate <=> Acetoacetyl-CoA. Succinyl-CoA + Acetoacetate <=> Succinate + Acetoacetyl-CoA (R00410, EC 2.8.3.5). Catalysed by 3-oxoacid CoA-transferase subunit A: I0K15_07155; 3-oxoacid CoA-transferase subunit B: I0K15_07160.
* Succinate <=> Fumarate. Quinone + Succinate <=> Hydroquinone + Fumarate (R02164, EC 1.3.5.1). Catalysed by succinate dehydrogenase flavoprotein subunit: I0K15_13735; succinate dehydrogenase iron-sulfur subunit: I0K15_13720; succinate dehydrogenase cytochrome b subunit: sdhC (I0K15_13745); succinate dehydrogenase membrane anchor subunit: sdhD (I0K15_13740).
* (R)-Malate <=> Pyruvate. (R)-Malate + NAD+ <=> Pyruvate + CO2 + NADH + H+ (R00215, EC 1.1.1.83). Catalysed by tartrate dehydrogenase/decarboxylase / D-malate dehydrogenase: I0K15_19705.
* Pyruvate => (S)-2-Acetolactate. (S)-2-Acetolactate + CO2 <=> 2 Pyruvate (R00226, EC 2.2.1.6). Catalysed by acetolactate synthase I/II/III large subunit: I0K15_01405, I0K15_03795, I0K15_14360, I0K15_16410, I0K15_18905; acetolactate synthase I/III small subunit: ilvN (I0K15_18890).
* Diacetyl => (S)-Acetoin. Diacetyl + NADH + H+ <=> (S)-Acetoin + NAD+ (R09078, EC 1.1.1.304). Catalysed by meso-butanediol dehydrogenase / (S,S)-butanediol dehydrogenase / diacetyl reductase: I0K15_11535.
* (S)-Acetoin <=> (S,S)-Butane-2,3-diol. (S,S)-Butane-2,3-diol + NAD+ <=> (S)-Acetoin + NADH + H+ (R03707, EC 1.1.1.76). Catalysed by meso-butanediol dehydrogenase / (S,S)-butanediol dehydrogenase / diacetyl reductase: I0K15_11535.
* Crotonoyl-CoA <=> (S)-3-Hydroxybutanoyl-CoA. (S)-3-Hydroxybutanoyl-CoA <=> Crotonoyl-CoA + H2O (R03026, EC 4.2.1.150, 4.2.1.17). Catalysed by short-chain-enoyl-CoA hydratase: I0K15_08510; 3-hydroxyacyl-CoA dehydrogenase / enoyl-CoA hydratase / 3-hydroxybutyryl-CoA epimerase: I0K15_00905.
* (S)-3-Hydroxybutanoyl-CoA <=> Acetoacetyl-CoA. (S)-3-Hydroxybutanoyl-CoA + NAD+ <=> Acetoacetyl-CoA + NADH + H+ (R01975, EC 1.1.1.35). Catalysed by 3-hydroxyacyl-CoA dehydrogenase / enoyl-CoA hydratase / 3-hydroxybutyryl-CoA epimerase: I0K15_00905; 3-hydroxyacyl-CoA dehydrogenase: I0K15_11330.
* (S)-3-Hydroxybutanoyl-CoA <=> Acetoacetyl-CoA. (S)-3-Hydroxybutanoyl-CoA + NADP+ <=> Acetoacetyl-CoA + NADPH + H+ (R01976, EC 1.1.1.157). Catalysed by 3-hydroxybutyryl-CoA dehydrogenase: I0K15_00510.
* (S)-3-Hydroxybutanoyl-CoA <=> (R)-3-Hydroxybutanoyl-CoA (R03276, EC 5.1.2.3). Catalysed by 3-hydroxyacyl-CoA dehydrogenase / enoyl-CoA hydratase / 3-hydroxybutyryl-CoA epimerase: I0K15_00905.
* (R)-3-Hydroxybutanoyl-CoA <=> Acetoacetyl-CoA. (R)-3-Hydroxybutanoyl-CoA + NADP+ <=> Acetoacetyl-CoA + NADPH + H+ (R01977, EC 1.1.1.36). Catalysed by acetoacetyl-CoA reductase: phbB (I0K15_04715).
* (R)-3-Hydroxybutanoyl-CoA <=> Crotonoyl-CoA. (R)-3-Hydroxybutanoyl-CoA <=> Crotonoyl-CoA + H2O (R03027, EC 4.2.1.55). Catalysed by 3-hydroxybutyryl-CoA dehydratase: I0K15_08765.
* (R)-3-Hydroxybutanoyl-CoA <=> Poly-beta-hydroxybutyrate. n (R)-3-Hydroxybutanoyl-CoA <=> Poly-beta-hydroxybutyrate + n CoA (R04254, EC 2.3.1.304). Catalysed by poly[(R)-3-hydroxyalkanoate] polymerase subunit PhaC: I0K15_04705, phaC (I0K15_04730), I0K15_14145.
* Poly-beta-hydroxybutyrate <=> (R)-3-((R)-3-Hydroxybutanoyloxy)butanoate. Poly-beta-hydroxybutyrate + H2O <=> Poly[(R)-3-hydroxybutanoate]x + (R)-3-((R)-3-Hydroxybutanoyloxy)butanoate (R05118, EC 3.1.1.75). Catalysed by poly(3-hydroxybutyrate) depolymerase: I0K15_05965.
* meso-2,3-Butanediol <=> (R)-Acetoin. meso-2,3-Butanediol + NAD+ <=> (R)-Acetoin + NADH + H+ (R10505, EC 1.1.1.-). Catalysed by meso-butanediol dehydrogenase / (S,S)-butanediol dehydrogenase / diacetyl reductase: I0K15_11535.
